Protein modification > glycosylation > N-linked glycosylation > oligosaccharyl transferase (OST) complex > component HAP6
Cenchrus purpureus, MapMan bin assignment (PLAZA 5.0)

Identifier: 18.1.1.5.6
Parent bin: Protein modification > glycosylation > N-linked glycosylation > oligosaccharyl transferase (OST) complex

Genes assigned to this bin (3):
- GWHGAORA030495
- GWHGAORA045911
- GWHGAORA045922
